# Predicted complex ANKRD16-CHRNB3-GAMT
Organism: Homo sapiens
Complex Portal accession: CPX-22207

Components:
CHRNB3 (Neuronal acetylcholine receptor subunit beta-3, UniProt Q05901)
GAMT (Guanidinoacetate N-methyltransferase, UniProt Q14353)
ANKRD16 (Ankyrin repeat domain-containing protein 16, UniProt Q6P6B7)

hu.MAP: huMAP3_13777.1
Evidence: machine learning method evidence used in automatic assertion (ECO:0008004)